Teichoic acid biosynthesis - Parasalinivibrio latis
KEGG pathway plas00552
Organism: Parasalinivibrio latis (Prokaryotes > Bacteria > other Gammaproteobacteria > Parasalinivibrio)
The steps and any description are KEGG's general ones. This genome's genes are matched to them by orthology.
Only part of this genome's gene assignments is listed here.
Class: Metabolism > Glycan biosynthesis and metabolism

Reactions
  UDP-N-acetyl-D-glucosamine + di-trans,poly-cis-Undecaprenyl phosphate => N-Acetyl-alpha-D-glucosaminyl-diphospho-ditrans,octacis-undecaprenol. UDP-N-acetyl-D-glucosamine + di-trans,poly-cis-Undecaprenyl phosphate <=> N-Acetyl-alpha-D-glucosaminyl-diphospho-ditrans,octacis-undecaprenol + UMP (R12859, EC 2.7.8.33). Catalysed by UDP-GlcNAc:undecaprenyl-phosphate/decaprenyl-phosphate GlcNAc-1-phosphate transferase: wecA (NF212_12670), wecA (NF212_12695).
  UDP-N-acetyl-alpha-D-glucosamine => UDP-2-acetamido-4-dehydro-2,6-dideoxyglucose. UDP-N-acetyl-alpha-D-glucosamine <=> UDP-2-acetamido-4-dehydro-2,6-dideoxyglucose + H2O (R10266, EC 4.2.1.135). Catalysed by UDP-N-acetylglucosamine 4,6-dehydratase: NF212_12550.
